Organism: Mus musculus (translated from human by orthology)

Regulation collected from pathway and interaction resources:
- Atr acts on [this gene product] [SPIKE; PMID 17478428]
- Csnk1a1 acts on [this gene product] [SIGNOR; PMID 17635105]
- Pdpk1 (3-phosphoinositide-dependent protein kinase 1) inhibits [this gene product] [SIGNOR; PMID 17635105]
- Ppp1ca (Serine/threonine-protein phosphatase PP1-alpha catalytic subunit) acts on [this gene product] [DEPOD, SIGNOR; PMID 17635105]
- Ppp1cb (Serine/threonine-protein phosphatase PP1-beta catalytic subunit) acts on [this gene product] [DEPOD, SIGNOR; PMID 17635105]
- Ppp1cc (Serine/threonine-protein phosphatase PP1-gamma catalytic subunit) acts on [this gene product] [DEPOD, SIGNOR; PMID 17635105]
- Signalling regulators without a cited paper, each acts on [this gene product]: Prkd1 [iPTMnet]
- Ar (Androgen receptor) regulates transcription of [this gene product] [HTRIdb; PMID 20610535]
- Ctcf (Transcriptional repressor CTCF) induces transcription of [this gene product] [DoRothEA-A, ENCODE-proximal, HOCOMOCO, JASPAR, ORegAnno, PAZAR, DoRothEA confidence A; PMID 22951020]
- Tp63 (Tumor protein 63) induces transcription of [this gene product] [HTRI, HTRIdb, DoRothEA confidence D; PMID 17521434]
- Dephosphorylation at Ser68 by Ppp1cc [SIGNOR; PMID 17635105]; Ppp1ca [SIGNOR; PMID 17635105]; Ppp1cb [SIGNOR; PMID 17635105]
- Phosphorylation at Ser68 by Ppp1cc [SIGNOR; PMID 17635105]; Ppp1ca [SIGNOR; PMID 17635105]; Pdpk1 [SIGNOR; PMID 17635105]; Ppp1cb [SIGNOR; PMID 17635105]; Csnk1a1 [PhosphoSite]; Prkd1 [PhosphoSite]
- Phosphorylation at Ser71 by Csnk1a1 [PhosphoSite]
- Phosphorylation at Ser74 by Csnk1a1 [PhosphoSite]
- Phosphorylation at Ser77 by Csnk1a1 [SIGNOR; PMID 17635105]; Csnk1a1 [SIGNOR; PMID 17635105]
- Binding partners, no direction known: [this gene product] [HuRI, IntAct; PMID 25416956, 32296183]; Cdkn2c [HINT, HuRI, IntAct; PMID 25910212, 25416956, 31515488, 32296183]; Dach1 [HuRI, IntAct; PMID 25416956, 32296183]; Gem [HuRI, IntAct; PMID 25416956, 32296183]; Hbq1a [HuRI, IntAct; PMID 32296183]; Hbq1b [HuRI, IntAct; PMID 32296183]; Hexim2 [HINT, HuRI, IntAct; PMID 33961781, 32296183]; Itpr1 [HINT, HPRD; PMID 12525476, 27995898]; Josd2 [HINT, HuRI, IntAct; PMID 19615732, 33961781, 32296183]

Target: Ahcyl1
Identifier: Q80SW1
Protein name: S-adenosylhomocysteine hydrolase-like protein 1